Polar auxin transport

Organism: Panicum hallii var. hallii ("HAL2")
Source: Plant Reactome R-PHH-8858053; GO: auxin polar transport (GO:0009926)

Inferred computationally, by protein orthology, from the curated rice pathway; names of forms and residue numbers follow that pathway's proteins.

Parent pathway: Auxin transport; Root gravitropism

Steps:

Reaction 1: Auxin efflux transport (plasma membrane)
Equation: IAA(-) [cytosol] -> IAA(-) [periplasmic space]
Catalyst: (PIN) Auxin efflux transporter [plasma membrane], auxin efflux transmembrane transporter activity
Where:
  IAA(-) = indole-3-acetate
  (PIN) Auxin efflux transporter = any of Homologues of PIN1d, GQ55_4G059600, GQ55_5G181600
  Homologues of PIN1d = any of GQ55_3G020600, GQ55_8G022300

Participating genes (4): GQ55_3G020600, GQ55_4G059600, GQ55_5G181600, GQ55_8G022300